Isopentenyl diphosphate biosynthesis via mevalonate pathway in Methanobrevibacter curvatus

Class: Isoprenoid biosynthesis. Proteins placed by automatic annotation (unreviewed entries).

Sub-pathway: isopentenyl diphosphate from (R)-mevalonate
Step 1 of 3: mevalonate kinase (EC 2.7.1.36). Genes: thrB_3 (MBCUR_15120, A0A165ZW01)
  (R)-mevalonate + ATP = (R)-5-phosphomevalonate + ADP + H(+) [RHEA:17065]
